Cornified envelope formation - Rossellomorea aquimaris
KEGG pathway raz04382
Organism: Rossellomorea aquimaris (Prokaryotes > Bacteria > Bacilli > Rossellomorea)
The steps and any description are KEGG's general ones. This genome's genes are matched to them by orthology.
Class: Organismal Systems > Development and regeneration

[Genes]
  U9J35_02610: glycoside hydrolase family 30 protein [K01201; EC 3.2.1.45]
  hutH (U9J35_21425): histidine ammonia-lyase [K01745; EC 4.3.1.3]
